Organism: Chara braunii
Source: MapMan bin assignment (PLAZA 5.0)

Deadenylase component (1):
CBR_g48381

Scaffold component NOT1 (1):
CBR_g37673

Component NOT2 (1):
CBR_g32389

Component NOT3/5 (2):
CBR_g17178, CBR_g48494

Component NOT4 (1):
CBR_g4447

MapMan bin: RNA processing > RNA surveillance > mRNA deadenylation-dependent decay > mRNA deadenylation > CCR4-NOT complex
Identifier: 16.4.2.1.2
Parent bin: RNA processing > RNA surveillance > mRNA deadenylation-dependent decay > mRNA deadenylation
Child terms with annotated genes: RNA processing > RNA surveillance > mRNA deadenylation-dependent decay > mRNA deadenylation > CCR4-NOT complex > deadenylase component CCR4 (1); RNA processing > RNA surveillance > mRNA deadenylation-dependent decay > mRNA deadenylation > CCR4-NOT complex > scaffold component NOT1 (1); RNA processing > RNA surveillance > mRNA deadenylation-dependent decay > mRNA deadenylation > CCR4-NOT complex > component NOT2 (1); RNA processing > RNA surveillance > mRNA deadenylation-dependent decay > mRNA deadenylation > CCR4-NOT complex > component NOT3/5 (2); RNA processing > RNA surveillance > mRNA deadenylation-dependent decay > mRNA deadenylation > CCR4-NOT complex > component NOT4 (1)
